External stimuli response > symbiont
Lonicera japonica, MapMan bin assignment (PLAZA 5.0)

Identifier: 26.10
Parent bin: External stimuli response
Child terms with annotated genes: External stimuli response > symbiont > symbiosis signalling pathway (32); External stimuli response > symbiont > arbuscule branching (18); External stimuli response > symbiont > lipid biosynthesis (4); External stimuli response > symbiont > solute transport (4)

External stimuli response > symbiont > symbiosis signalling pathway (32):
Lj1A1064T31 Lj1P1135T61 Lj2P417T8 Lj3A110T18 Lj4A261G31 Lj4A436T17 Lj4A806T79 Lj4C454T0 Lj4C797G19 Lj4P114T24 Lj4P134T18 Lj4P618T2 Lj5A122T97 Lj5A262T66 Lj5C172G15 Lj5C750T6 Lj5P141T37 Lj6A232T33 Lj6C203G11 Lj6C228T6 Lj6C654G1 Lj7A589T62 Lj7C13T1 Lj7C656T11 Lj7P336T10
Lj7P519T38 Lj8C207T2 Lj8C334G11 Lj9C406T5 Lj9C451T13 Lj9P523T37 Lju41A33T80

External stimuli response > symbiont > arbuscule branching (18):
Lj1C16T10, Lj2A232G26, Lj2C13G4, Lj3P1064T75, Lj3P830T23, Lj3P830T24, Lj5C99T14, Lj6A689G44, Lj6C689G14, Lj6C689T16, Lj6C689T20, Lj6C689T21, Lj6C689T30, Lj7C612T10, Lj8A308T13, Lj9P475T54, Lju41A25T62, Lju41C55T5

External stimuli response > symbiont > lipid biosynthesis (4):
Lj3A877T96 Lj6A750T88 Lj6A796T84 Lju41A28T114

External stimuli response > symbiont > solute transport (4):
- Lj2A429T82
- Lj1A1012T84
- Lj5C159G11
- Lj9C418T0
